CTP biosynthesis via de novo pathway in Peltaster fructicola

Class: Pyrimidine metabolism. Proteins placed by automatic annotation (unreviewed entries).

Sub-pathway: CTP from UDP
Step 2 of 2: CTP synthase (glutamine hydrolyzing) (EC 6.3.4.2). Genes: AMS68_005944 (A0A6H0Y097)
  UTP + L-glutamine + ATP + H2O = CTP + L-glutamate + ADP + phosphate + 2 H(+) [RHEA:26426]
